# Cell cycle organisation > DNA replication > preinitiation > origin recognition complex > component ORC3

Organism: Vaccinium macrocarpon
Source: MapMan bin assignment (PLAZA 5.0)

Genes assigned to this bin (1):
- vmacro06371

Identifier: 13.2.1.1.3
Parent bin: Cell cycle organisation > DNA replication > preinitiation > origin recognition complex
